Organism: Elaeis guineensis
Source: MapMan bin assignment (PLAZA 5.0)

Genes assigned to this bin (4):
p5.00_sc00044_p0047, p5.00_sc00130_p0044, p5.00_sc00019_p0092, p5.00_sc00130_p0046

MapMan bin: Protein homeostasis > protein quality control > ER Quality Control (ERQC) machinery > BiP chaperone system > ERdj3B-BiP-SDF2 chaperone complex > component SDF2
Identifier: 19.1.1.2.1.3
Parent bin: Protein homeostasis > protein quality control > ER Quality Control (ERQC) machinery > BiP chaperone system > ERdj3B-BiP-SDF2 chaperone complex
